AGORA2 Stenotrophomonas maltophilia Ab55555: Terpenoid backbone biosynthesis
Organism: Stenotrophomonas maltophilia Ab55555
21 reactions and 18 genes.

- Glyceraldehyde 3-phosphate + H+ + Pyruvate → CO2 + 1-deoxy-D-xylulose 5-phosphate in the cytosol. 1-deoxy-D-xylulose 5-phosphate synthase (EC 4.1.3.37), encoded by 1183154.3.3045.peg.
- 1-deoxy-D-xylulose 5-phosphate + H+ + NADPH ⇌ 2-C-methyl-D-erythritol 4-phosphate + NADP+ in the cytosol. 1-deoxy-D-xylulose reductoisomerase, reversible (EC 1.1.1.267), encoded by A1OC_RS15275 or K7574_RS06675 [WP_005408741.1].
- 2-C-methyl-D-erythritol 4-phosphate + CTP + H+ → 4-(cytidine 5-diphospho)-2-C-methyl-D-erythritol + Diphosphate in the cytosol. 2-C-methyl-D-erythritol 4-phosphate cytidylyltransferase (EC 2.7.7.60), encoded by A1OC_RS13545 or ispD [WP_005409004.1].
- 4-(cytidine 5-diphospho)-2-C-methyl-D-erythritol + ATP → 2-phospho-4-(cytidine 5-diphospho)-2-C-methyl-D-erythritol + ADP + H+ in the cytosol. 4-(cytidine 5-diphospho)-2-C-methyl-D-erythritol kinase (EC 2.7.1.148), encoded by A1OC_RS18130.
- 2-phospho-4-(cytidine 5-diphospho)-2-C-methyl-D-erythritol → 2-C-methyl-D-erythritol 2,4-cyclodiphosphate + CMP in the cytosol. 2-C-methyl-D-erythritol 2,4-cyclodiphosphate synthase (EC 4.6.1.12), encoded by A1OC_RS13540 or ispF [WP_005409005.1].
- 2-C-methyl-D-erythritol 2,4-cyclodiphosphate + NADH → 1-hydroxy-2-methyl-2-(E)-butenyl 4-diphosphate + H2O + NAD+ in the cytosol. 2C-methyl-D-erythritol 2,4 cyclodiphosphate dehydratase (EC 1.17.7.1), encoded by A1OC_RS13210.
- 1-hydroxy-2-methyl-2-(E)-butenyl 4-diphosphate + H+ + NADH → Dimethylallyl diphosphate + H2O + NAD+ in the cytosol. 1-hydroxy-2-methyl-2-(E)-butenyl 4-diphosphate reductase (dmpp) (EC 1.17.1.2), encoded by ispH [WP_005408565.1] or A1OC_RS16050.
- Aspulvinone E + 2 Dimethylallyl diphosphate ⇌ Aspulvinone H + 2 Diphosphate in the cytosol. Dimethylallyl-diphosphate:aspulvinone-E dimethylallyltransferase, encoded by A1OC_RS01465.
- 1-hydroxy-2-methyl-2-(E)-butenyl 4-diphosphate + H+ + NADPH ⇌ Dimethylallyl diphosphate + H2O + NADP+ in the cytosol. 4-hydroxy-3-methylbut-2-enyl diphosphate reductase (NADP), reversible (EC 1.17.1.2), encoded by ispH [WP_005408565.1] or A1OC_RS16050.
- Dimethylallyl diphosphate + Leachianone G ⇌ Diphosphate + Sophoraflavanone G in the cytosol. dimethylallyl-diphosphate:leachianone-G 2-dimethylallyltransferase, encoded by A1OC_RS13470.
- 1-hydroxy-2-methyl-2-(E)-butenyl 4-diphosphate + H+ + NADH → H2O + Isopentenyl diphosphate + NAD+ in the cytosol. 1-hydroxy-2-methyl-2-(E)-butenyl 4-diphosphate reductase (ipdp) (EC 1.17.1.2), encoded by A1OC_RS16050 or ispH [WP_005408565.1].
- 2-trans,6-trans,10-trans-geranylgeranyl diphosphate(3-) + Isopentenyl diphosphate → all-trans-Pentaprenyl diphosphate + Diphosphate in the cytosol. geranylgeranyltranstransferase (EC 2.5.1.81), encoded by A1OC_RS16600.
- Isopentenyl diphosphate + all-trans-Pentaprenyl diphosphate → all-trans-Hexaprenyl diphosphate + Diphosphate in the cytosol. trans-pentaprenyltranstransferase (EC 2.5.1.90), encoded by A1OC_RS16600.
- all-trans-Hexaprenyl diphosphate + Isopentenyl diphosphate → all-trans-Heptaprenyl diphosphate + Diphosphate in the cytosol. trans-hexaprenyltranstransferase (EC 2.5.1.30), encoded by A1OC_RS16600.
- all-trans-Heptaprenyl diphosphate + Isopentenyl diphosphate → all-trans-Octaprenyl diphosphate + Diphosphate in the cytosol. all-trans-Heptaprenyltransferase (EC 2.5.1.90), encoded by A1OC_RS16600.
- 1-hydroxy-2-methyl-2-(E)-butenyl 4-diphosphate + H+ + NADPH → H2O + Isopentenyl diphosphate + NADP+ in the cytosol. isopentenyl-diphosphateNAD(P)+ oxidoreductase (EC 1.17.1.2), encoded by ispH [WP_005408565.1] or A1OC_RS16050.
- 2 2-trans,6-trans,10-trans-geranylgeranyl diphosphate(3-) ⇌ Prephytoene diphosphate + Diphosphate in the cytosol. geranylgeranyltransferase (EC 2.5.1.32), encoded by WP_005410377.1.
- Prephytoene diphosphate ⇌ Phytoene + Diphosphate in the cytosol. geranylgeranyltransferase (EC 2.5.1.32), encoded by WP_005410377.1.
- Prephytoene diphosphate ⇌ 15-cis-Phytoene + Diphosphate in the cytosol. geranylgeranyltransferase (EC 2.5.1.32), encoded by WP_005410377.1.
- H2O + O2 + Prenyl-L-cysteine → L-cysteine + Hydrogen peroxide + Prenal in the cytosol. S-prenyl-L-cysteine:oxygen oxidoreductase, encoded by WP_032965999.1 or WP_005411419.1 or WP_005407944.1.
- 4-hydroxybenzoate + all-trans-Nonaprenyl diphosphate; solanesyl diphosphate ⇌ Nonaprenyl-4-hydroxybenzoate + Diphosphate in the cytosol. solanesyl-diphosphate:4-hydroxybenzoate nonaprenyltransferase, encoded by A1OC_RS01465.